Organism: Dioscorea dumetorum
Source: MapMan bin assignment (PLAZA 5.0)

Xyloglucan (33):
DDU765G0010, DDU556G0831, DDU407G0287, DDU544G0035, DDU739G0303, DDU422G0014, DDU681G0066, DDU693G0360, DDU170G0008, DDU544G0092, DDU565G0427, DDU274G0341, DDU272G0416, DDU502G0020, DDU205G0036, DDU506G0007, DDU556G0053, DDU914G0041, DDU500G0056, DDU256G0039, DDU845G0020, DDU273G0160, DDU407G0340, DDU430G0132, DDU473G0034,
DDU637G0056, DDU496G0007, DDU556G1027, DDU469G0067, DDU660G0005, DDU222G0009, DDU867G0014, DDU556G1045

Xylan (53):
DDU565G0422 DDU745G0007 DDU739G0332 DDU256G0518 DDU272G0388 DDU544G0043 DDU059G0371 DDU879G0167 DDU046G0033 DDU506G0075 DDU445G0113 DDU059G0087 DDU479G0011 DDU792G0011 DDU327G0007 DDU556G0404 DDU801G0259 DDU556G0717 DDU324G0042 DDU486G0025 DDU256G0085 DDU474G0001 DDU526G0111 DDU281G0013 DDU550G0645
DDU110G0015 DDU222G0002 DDU914G0176 DDU328G0008 DDU743G0092 DDU082G0006 DDU851G0002 DDU775G0141 DDU273G0025 DDU407G0726 DDU743G0183 DDU256G0614 DDU256G0512 DDU324G0009 DDU745G0016 DDU407G0450 DDU469G0236 DDU799G0005 DDU855G0034 DDU328G0016 DDU764G0005 DDU763G0015 DDU556G1245 DDU613G0112 DDU693G0892
DDU784G0037 DDU556G1238 DDU550G0488

Heteromannan (69):
DDU274G0250 DDU272G0207 DDU059G0277 DDU501G0026 DDU027G0124 DDU721G0010 DDU613G0506 DDU613G0535 DDU002G0020 DDU496G0023 DDU524G0434 DDU217G0009 DDU891G0005 DDU779G0003 DDU801G0207 DDU754G0003 DDU506G0346 DDU029G0112 DDU245G0022 DDU347G0004 DDU556G0085 DDU311G0016 DDU314G0463 DDU739G0528 DDU272G0095
DDU521G0385 DDU314G0343 DDU228G0013 DDU802G0006 DDU550G0814 DDU049G0513 DDU887G0004 DDU344G0008 DDU256G0098 DDU796G0001 DDU240G0003 DDU613G0710 DDU049G0363 DDU613G0210 DDU236G0007 DDU739G0513 DDU246G0012 DDU556G0156 DDU550G0478 DDU521G0038 DDU274G0172 DDU802G0002 DDU734G0008 DDU796G0004 DDU801G0373
DDU347G0005 DDU888G0019 DDU612G0009 DDU796G0009 DDU755G0010 DDU272G0586 DDU321G0014 DDU689G0377 DDU272G0308 DDU879G0572 DDU344G0013 DDU237G0019 DDU535G0012 DDU241G0013 DDU613G0206 DDU096G0013 DDU550G0842 DDU879G0267 DDU123G0027

Arabinogalactan (28):
DDU097G0018, DDU106G0002, DDU108G0010, DDU113G0007, DDU116G0004, DDU261G0022, DDU272G0206, DDU331G0011, DDU393G0009, DDU405G0020, DDU509G0175, DDU512G0212, DDU521G0137, DDU556G0538, DDU556G1302, DDU635G0011, DDU637G0018, DDU693G0062, DDU693G0265, DDU693G0519, DDU695G0004, DDU701G0008, DDU722G0005, DDU765G0018, DDU801G0049,
DDU819G0005, DDU879G0152, DDU879G0449

MapMan bin: Cell wall organisation > hemicellulose
Identifier: 21.2
Parent bin: Cell wall organisation
Child terms with annotated genes: Cell wall organisation > hemicellulose > xyloglucan (33); Cell wall organisation > hemicellulose > xylan (53); Cell wall organisation > hemicellulose > heteromannan (69); Cell wall organisation > hemicellulose > arabinogalactan (28)
